A KEGG organism pathway
Organism: Phytohabitans suffuscus (Prokaryotes > Bacteria > Actinomycetota > Phytohabitans)
Derived from the reference map by orthology, which does not show that the pathway is active here.

## Reaction sequence 1 (genes listed for only part of it)
1. Catechol => 2-Hydroxymuconate semialdehyde. Catechol + Oxygen <=> 2-Hydroxymuconate semialdehyde (R00816, EC 1.13.11.2). Catalysed by catechol 2,3-dioxygenase: Psuf_068270.
2. 2-Hydroxymuconate semialdehyde => 2-Hydroxymuconate. 2-Hydroxymuconate semialdehyde + NAD+ + H2O <=> 2-Hydroxymuconate + NADH + H+ (R02762, EC 1.2.1.85). Catalysed by aminomuconate-semialdehyde/2-hydroxymuconate-6-semialdehyde dehydrogenase: Psuf_082390, Psuf_068120, Psuf_082380.
3. 2-Hydroxymuconate <=> gamma-Oxalocrotonate (R03966, EC 5.3.2.6). Catalysed by 4-oxalocrotonate tautomerase: Psuf_068130.
4. gamma-Oxalocrotonate => 2-Hydroxy-2,4-pentadienoate. gamma-Oxalocrotonate <=> 2-Hydroxy-2,4-pentadienoate + CO2 (R02602, EC 4.1.1.77). Catalysed by 2-oxo-3-hexenedioate decarboxylase: Psuf_068140.
Alternative to steps 2-4: 2-Hydroxymuconate semialdehyde => 2-Hydroxy-2,4-pentadienoate. 2-Hydroxy-2,4-pentadienoate + Formate <=> 2-Hydroxymuconate semialdehyde + H2O (R02604, EC 3.7.1.9). Catalysed by 2-hydroxymuconate-semialdehyde hydrolase: Psuf_068110, Psuf_083190.
5. 2-Hydroxy-2,4-pentadienoate => 4-Hydroxy-2-oxopentanoate. 2-Hydroxy-2,4-pentadienoate + H2O <=> 4-Hydroxy-2-oxopentanoate (R02601, EC 4.2.1.80). Catalysed by 2-keto-4-pentenoate hydratase: Psuf_068170, Psuf_074070, Psuf_010710.
6. 4-Hydroxy-2-oxopentanoate => Pyruvate + Acetaldehyde. Acetaldehyde + Pyruvate <=> 4-Hydroxy-2-oxopentanoate (R00750, EC 4.1.3.39). Catalysed by 4-hydroxy 2-oxovalerate aldolase: mhpE (Psuf_068150), Psuf_010690.
7. Acetaldehyde <=> Acetyl-CoA. Acetaldehyde + CoA + NAD+ <=> Acetyl-CoA + NADH + H+ (R00228, EC 1.2.1.10). Catalysed by acetaldehyde dehydrogenase: mhpF (Psuf_068160), Psuf_010700.
8. New starting compound: 4-Methylcatechol => 2-Hydroxy-5-methyl-cis,cis-muconic semialdehyde. 4-Methylcatechol + Oxygen <=> 2-Hydroxy-5-methyl-cis,cis-muconic semialdehyde (R05295, EC 1.13.11.2). Catalysed by catechol 2,3-dioxygenase: Psuf_068270.
9. 2-Hydroxy-5-methyl-cis,cis-muconic semialdehyde => 2-Hydroxy-5-methyl-cis,cis-muconate. 2-Hydroxy-5-methyl-cis,cis-muconic semialdehyde + NAD+ + H2O <=> 2-Hydroxy-5-methyl-cis,cis-muconate + NADH + H+ (R05353, EC 1.2.1.85). Catalysed by aminomuconate-semialdehyde/2-hydroxymuconate-6-semialdehyde dehydrogenase: Psuf_082390, Psuf_068120, Psuf_082380.
10. 2-Hydroxy-5-methyl-cis,cis-muconate <=> 2-Oxo-5-methyl-cis-muconate (R05389, EC 5.3.2.6). Catalysed by 4-oxalocrotonate tautomerase: Psuf_068130.
11. 2-Oxo-5-methyl-cis-muconate => 2-Hydroxy-cis-hex-2,4-dienoate. 2-Oxo-5-methyl-cis-muconate <=> 2-Hydroxy-cis-hex-2,4-dienoate + CO2 (R05374, EC 4.1.1.77). Catalysed by 2-oxo-3-hexenedioate decarboxylase: Psuf_068140.
Alternative to steps 9-11: 2-Hydroxy-5-methyl-cis,cis-muconic semialdehyde => 2-Hydroxy-cis-hex-2,4-dienoate. 2-Hydroxy-5-methyl-cis,cis-muconic semialdehyde + H2O <=> Formate + 2-Hydroxy-cis-hex-2,4-dienoate (R05865, EC 3.7.1.9). Catalysed by 2-hydroxymuconate-semialdehyde hydrolase: Psuf_068110, Psuf_083190.
12. 2-Hydroxy-cis-hex-2,4-dienoate => 4-Hydroxy-2-oxohexanoic acid. Reaction R05864. No gene is listed for this step.
13. 4-Hydroxy-2-oxohexanoic acid => Pyruvate + Propanal. Reaction R05298. No gene is listed for this step.
14. Propanal <=> Propanoyl-CoA. Reaction R09097. No gene is listed for this step.

## Further reactions
p-Tolualdehyde => Toluate. p-Tolualdehyde + NADP+ + H2O <=> Toluate + NADPH + H+ (R05289, EC 1.2.1.28). Catalysed by benzaldehyde dehydrogenase (NAD): Psuf_049780.
2-Methylbenzaldehyde => o-Toluate. 2-Methylbenzaldehyde + NADP+ + H2O <=> o-Toluate + NADPH + H+ (R05663, EC 1.2.1.28). Catalysed by benzaldehyde dehydrogenase (NAD): Psuf_049780.
3-Methylbenzaldehyde => m-Methylbenzoate. 3-Methylbenzaldehyde + NADP+ + H2O <=> m-Methylbenzoate + NADPH + H+ (R05664, EC 1.2.1.28). Catalysed by benzaldehyde dehydrogenase (NAD): Psuf_049780.
2,3-Dihydroxytoluene => 2-Hydroxy-6-keto-2,4-heptadienoate. 2,3-Dihydroxytoluene + Oxygen <=> 2-Hydroxy-6-keto-2,4-heptadienoate (R04089, EC 1.13.11.2). Catalysed by catechol 2,3-dioxygenase: Psuf_068270.

Name of this pathway: Xylene degradation - Phytohabitans suffuscus
KEGG pathway psuu00622
Class: Metabolism > Xenobiotics biodegradation and metabolism

## Modules complete in this genome
Catechol meta-cleavage, catechol => acetyl-CoA / 4-methylcatechol => propanoyl-CoA (M00569)
